# Tryptophan metabolism - Thiopseudomonas alkaliphila
KEGG pathway pbb00380
Organism: Thiopseudomonas alkaliphila (Prokaryotes > Bacteria > other Gammaproteobacteria > Thiopseudomonas)
Derived from the reference map by orthology, which does not show that the pathway is active here.
Class: Metabolism > Amino acid metabolism

## Reactions
3-Hydroxyanthranilate => Cinnavalininate. 2 3-Hydroxyanthranilate + 4 Oxygen <=> Cinnavalininate + 2 Superoxide + 2 Hydrogen peroxide + 2 H+ (R02670, EC 1.11.1.6). Catalysed by catalase: AKN87_05215, AKN87_07555.
3-Hydroxykynurenamine => 4,8-Dihydroxyquinoline. 3-Hydroxykynurenamine + Oxygen <=> 4,8-Dihydroxyquinoline + Ammonia + Hydrogen peroxide (R04907, EC 1.4.3.4). Catalysed by monoamine oxidase: AKN87_03440.
2-Oxoadipate => Glutaryl-CoA. 2-Oxoadipate + CoA + NAD+ <=> Glutaryl-CoA + CO2 + NADH + H+ (R01933, EC 1.2.1.-). Catalysed by dihydrolipoyl dehydrogenase: AKN87_02570, AKN87_04720; 2-oxoglutarate dehydrogenase E2 component (dihydrolipoamide succinyltransferase): AKN87_04725.
Glutaryl-CoA => Crotonoyl-CoA. Glutaryl-CoA + Electron-transferring flavoprotein <=> Crotonoyl-CoA + Reduced electron-transferring flavoprotein + CO2 (R02488, EC 1.3.8.6). Catalysed by glutaryl-CoA dehydrogenase: AKN87_07700.
Crotonoyl-CoA => (S)-3-Hydroxybutanoyl-CoA. (S)-3-Hydroxybutanoyl-CoA <=> Crotonoyl-CoA + H2O (R03026, EC 4.2.1.17). Catalysed by 3-hydroxyacyl-CoA dehydrogenase / enoyl-CoA hydratase / 3-hydroxybutyryl-CoA epimerase / enoyl-CoA isomerase: fadB (AKN87_05095).
(S)-3-Hydroxybutanoyl-CoA => Acetoacetyl-CoA. (S)-3-Hydroxybutanoyl-CoA + NAD+ <=> Acetoacetyl-CoA + NADH + H+ (R01975, EC 1.1.1.35). Catalysed by 3-hydroxyacyl-CoA dehydrogenase / enoyl-CoA hydratase / 3-hydroxybutyryl-CoA epimerase / enoyl-CoA isomerase: fadB.
Acetoacetyl-CoA => Acetyl-CoA. 2 Acetyl-CoA <=> CoA + Acetoacetyl-CoA (R00238, EC 2.3.1.9). Catalysed by acetyl-CoA C-acetyltransferase: AKN87_05525, AKN87_05870, AKN87_10570.
5-Hydroxykynurenamine => 4,6-Dihydroxyquinoline. 5-Hydroxykynurenamine + H2O + Oxygen <=> 4,6-Dihydroxyquinoline + Ammonia + Hydrogen peroxide + H2O (R04908, EC 1.4.3.4). Catalysed by monoamine oxidase: AKN87_03440.
Serotonin => 5-Hydroxyindoleacetaldehyde. Serotonin + H2O + Oxygen <=> 5-Hydroxyindoleacetaldehyde + Ammonia + Hydrogen peroxide (R02908, EC 1.4.3.4). Catalysed by monoamine oxidase: AKN87_03440.
Tryptamine => Indole-3-acetaldehyde. Tryptamine + H2O + Oxygen <=> Indole-3-acetaldehyde + Ammonia + Hydrogen peroxide (R02173, EC 1.4.3.4). Catalysed by monoamine oxidase: AKN87_03440.
